Regulon: 676765780 targets
Species: Sisymbrium irio
Database: PlantRegMap
Method: promoter motif matches that lie in conserved elements or pass the FunTFBS conservation filter

Targets with a functional binding site (FunTFBS) (12):
676735610, 676752072, 676752074, 676752188, 676752752, 676753838, 676773668, 676779770, 676782318, 676782542, 676784026, 676787034

Targets with a motif in a conserved element (71):
676708920 676709356 676709694 676711176 676713558 676715086 676715214 676717274 676717800 676717862 676720742 676723124 676723678 676725722 676726540 676726654 676726998 676729414 676729582 676729740 676730650 676731302 676732552 676734682 676734846
676734944 676735032 676735810 676736964 676738862 676738988 676740018 676741458 676743784 676744112 676744664 676744908 676745872 676746534 676747524 676749606 676749648 676750696 676751448 676757888 676758886 676758888 676758996 676759838 676760374
676761446 676763906 676764636 676764640 676766142 676767954 676772030 676773344 676773608 676773756 676774802 676776970 676780190 676780362 676784778 676786044 676786774 676791256 676792080 676793808 676794676
